Organism: Sulfuriferula multivorans. Proteins placed by automatic annotation (unreviewed entries).

Sub-pathway: (R)-pantoate from 3-methyl-2-oxobutanoate
Step 1 of 2: 3-methyl-2-oxobutanoate hydroxymethyltransferase (EC 2.1.2.11). Genes: panB (SFMTTN_3239, A0A401JHC6)
  (6R)-5,10-methylene-5,6,7,8-tetrahydrofolate + 3-methyl-2-oxobutanoate + H2O = 2-dehydropantoate + (6S)-5,6,7,8-tetrahydrofolate [RHEA:11824]

Sub-pathway: beta-alanine from L-aspartate
Step 1 of 1: aspartate 1-decarboxylase (EC 4.1.1.11). Genes: panD (SFMTTN_3241, A0A401JHG2)
  L-aspartate + H(+) = beta-alanine + CO2 [RHEA:19497]

Sub-pathway: (R)-pantothenate from (R)-pantoate and beta-alanine
Step 1 of 1: pantoate--beta-alanine ligase (AMP-forming) (EC 6.3.2.1). Genes: panC (SFMTTN_3240, A0A401JHC0)
  (R)-pantoate + beta-alanine + ATP = (R)-pantothenate + AMP + diphosphate + H(+) [RHEA:10912]

Pathway: (R)-pantothenate biosynthesis (cofactor biosynthesis) in Sulfuriferula multivorans.
